AMP biosynthesis via salvage pathway in Hydrogenophaga borbori

Class: Purine metabolism. Proteins placed by automatic annotation (unreviewed entries).

Sub-pathway: AMP from ADP
Step 1 of 1: adenylate kinase (EC 2.7.4.3). Genes: adk (DY262_01370, A0A372EPF5)
  AMP + ATP = 2 ADP [RHEA:12973]

Sub-pathway: AMP from adenine
Step 1 of 1: adenine phosphoribosyltransferase (EC 2.4.2.7). Genes: apt (DY262_12220, A0A372EJN3)
  AMP + diphosphate = 5-phospho-alpha-D-ribose 1-diphosphate + adenine [RHEA:16609]
